pyruvate fermentation to ethanol II

Organism: Dioscorea rotundata
Source: DrotundataCyc enzyme list, placed on PMN pathways by enzyme name (computationally predicted pathway/genome database)

Identifier: PWY-5486
Synonyms: pyruvic acid fermentation to ethanol II
Pathway class: Pyruvate Fermentation to Ethanol
Linked pathways: pyruvate -> chitin deacetylation
Evidence in the reference record: computational

Summary (from the reference record of this pathway):
Plants need to be able to survive under low oxygen conditions, for example, during flooding. In order to be able to maintain glycolysis under these conditions, they need to regenerate NAD+ through fermentation. There is evidence for the presence of the two enzymes required for the conversion of pyruvate to ethanol via an acetaldehyde intermediate in Arabidopsis [PMID 12857811]. In general, this is a common natural pathway that is also used for the generation of alcoholic beverages and breads. The enzyme pyruvate decarboxylase (PDC) catalyzes the key step of this pathway. This enzyme is common in higher plants and fungi, but is rare in prokaryotes, and completely absent in animals[PMID 9655927]. The only prokaryotes in which PDC activity has been confirmed (as of 2007) are Zymomonas mobilis, Sarcina ventriculi, Clostridium botulinum, Acetobacter species and Erwinia amylovora. While the pathway in mostly known for its occurence in yeast, it is also common in higher plants upon conditions of oxygen deprivation caused by flooding (see sucrose degradation II (sucrose synthase)). General Background This pathway describes a fermentation of pyruvate to ethanol, a common natural pathway that is also used for the generation of alcoholic beverages and breads. The enzyme ENZRXN-12106 (PDC) catalyzes the key step of this pathway. This enzyme is common in higher plants and fungi, but is rare in prokaryotes, and completely absent in animals [PMID 9655927]. The only prokaryotes in which PDC activity has been confirmed (as of 2007) are Zymomonas mobilis, Clostridium ventriculi, Clostridium botulinum, Acetobacter species and Erwinia amylovora. While the pathway in mostly known for its occurence in yeast, it is also common in higher plants upon conditions of oxygen deprivation caused by flooding (see sucrose degradation II (sucrose synthase)).

Steps:
1. H+ + pyruvate => acetaldehyde + CO2 (EC 4.1.1.1; RXN-6161)
   enzyme: pyruvate decarboxylase, encoded by DRNTG_13518
2. acetaldehyde + NADH + H+ <=> ethanol + NAD+ (EC 1.1.1.1; ALCOHOL-DEHYDROG-RXN)
   enzyme: alcohol dehydrogenase, encoded by DRNTG_34040, DRNTG_13040, DRNTG_13357, DRNTG_13358, DRNTG_13359, DRNTG_23822, DRNTG_14952, DRNTG_14953, DRNTG_15293, DRNTG_15867, DRNTG_24534, DRNTG_16452, DRNTG_03005, DRNTG_26870, DRNTG_27930, DRNTG_27931, DRNTG_06980, DRNTG_29750, DRNTG_29751, DRNTG_05717, DRNTG_07173, DRNTG_07177, DRNTG_28545, DRNTG_30350

Genes (25): DRNTG_13518, DRNTG_34040, DRNTG_13040, DRNTG_13357, DRNTG_13358, DRNTG_13359, DRNTG_23822, DRNTG_14952, DRNTG_14953, DRNTG_15293, DRNTG_15867, DRNTG_24534, DRNTG_16452, DRNTG_03005, DRNTG_26870, DRNTG_27930, DRNTG_27931, DRNTG_06980, DRNTG_29750, DRNTG_29751, DRNTG_05717, DRNTG_07173, DRNTG_07177, DRNTG_28545, DRNTG_30350
